L-methionine biosynthesis via de novo pathway in Sphingomonas changbaiensis NBRC 104936

Class: Amino-acid biosynthesis. Proteins placed by automatic annotation (unreviewed entries).

Sub-pathway: L-homocysteine from O-succinyl-L-homoserine
Step 1 of 1. Genes: metB (SCH01S_18_00240, A0A0E9MLL8)
  O-succinyl-L-homoserine + hydrogen sulfide = L-homocysteine + succinate [RHEA:27826]

Sub-pathway: L-homoserine from L-aspartate
Step 1 of 3: aspartate kinase (EC 2.7.2.4). Genes: lysC (SCH01S_51_00310, A0A0E9MU82)
  L-aspartate + ATP = 4-phospho-L-aspartate + ADP [RHEA:23776]
Step 2 of 3: aspartate-semialdehyde dehydrogenase (EC 1.2.1.11). Genes: asd (SCH01S_17_00120, A0A0E9MMC1)
  L-aspartate 4-semialdehyde + phosphate + NADP(+) = 4-phospho-L-aspartate + NADPH + H(+) [RHEA:24284]

Sub-pathway: L-methionine from L-homocysteine (MetH route)
Step 1 of 1: methionine synthase (EC 2.1.1.13). Genes: metH (SCH01S_29_00040, A0A0E9MPE3)
  (6S)-5-methyl-5,6,7,8-tetrahydrofolate + L-homocysteine = (6S)-5,6,7,8-tetrahydrofolate + L-methionine [RHEA:11172]

Sub-pathway: O-acetyl-L-homoserine from L-homoserine
Step 1 of 1: homoserine O-acetyltransferase (EC 2.3.1.31). Genes: metX (SCH01S_45_00540, A0A0E9MS09)
  L-homoserine + acetyl-CoA = O-acetyl-L-homoserine + CoA [RHEA:13701]

Not placed at a step:
Other members. Genes: thrA (SCH01S_33_00040, A0A0E9MP32)
